Biotin biosynthesis in Thermothielavioides terrestris NRRL 8126

Class: Cofactor biosynthesis. Proteins placed by automatic annotation (unreviewed entries).

Other members. Genes: THITE_2117874 (G2R5Y6), THITE_2058801 (G2RGJ9)
